# Protein biosynthesis > ribosome biogenesis > rRNA biosynthesis > RNA helicase (ROK1)

Organism: Oryza alta
Source: MapMan bin assignment (PLAZA 5.0)

Genes assigned to this bin (2):
- GWHGAZTO045369
- GWHGAZTO092848

Identifier: 17.1.1.6
Parent bin: Protein biosynthesis > ribosome biogenesis > rRNA biosynthesis
